nicotine degradation IV in Hypericibacter adhaerens
Subsystem of Hypericibacter-adhaerens (paromita98/RECONSTRUCTION-OF-GENOME-SCALE-METABOLIC-MODEL), a genome-scale metabolic model of Hypericibacter adhaerens. It holds 23 reactions and 1 gene.

1. UDPglucuronate beta-D-glucuronosyltransferase(acceptor-unspecific), EC 2.4.1.17
   UDPglucuronate + Estrone ⇌ UDP + Estrone glucuronide  (cytosol)

2. UDPglucuronate beta-D-glucuronosyltransferase(acceptor-unspecific), EC 2.4.1.17
   2 H+ + 2 UDPglucuronate + Bilirubin → 2 UDP + Bilirubin-bisglucuronoside  (cytosol)

3. UDPglucuronate beta-D-glucuronosyltransferase(acceptor-unspecific), EC 2.4.1.17
   UDPglucuronate + Androsterone ⇌ UDP + Androsterone glucuronide  (cytosol)

4. 17beta-hydroxysteroid UDP-glucuronosyltransferase, EC 2.4.1.17
   UDPglucuronate + Testosterone ⇌ UDP + Testosterone glucuronide  (cytosol)

5. rxn02078, EC 2.4.1.17
   H+ + UDPglucuronate + Tretin M → UDP + Retinoyl glucuronide  (cytosol)

6. UDPglucuronate beta-D-glucuronosyltransferase(acceptor-unspecific), EC 2.4.1.17
   UDPglucuronate + Estradiol ⇌ UDP + Estradiol-17beta 3-glucuronide  (cytosol)

7. N,N-dimethylaniline,NADPH:oxygen oxidoreductase(N-oxide-forming), EC 1.14.13.8, 1.13.12.11
   H+ + O2 + NADPH + N,N-Dimethylaniline ⇌ H2O + NADP + N,N-Dimethylaniline N-oxide  (cytosol)
   Genes: NZ_CP042582_1_4346319_4345054

8. UDPglucuronate beta-D-glucuronosyltransferase(acceptor-unspecific), EC 2.4.1.17
   UDPglucuronate + Etiocholan-3alpha-ol-17-one ⇌ UDP + Etiocholan-3alpha-ol-17-one 3-glucuronide  (cytosol)

9. UDPglucuronate beta-D-glucuronosyltransferase(acceptor-unspecific), EC 2.4.1.17
   UDPglucuronate + 2-Methoxyestrone ⇌ UDP + 2-Methoxyestrone 3-glucuronide  (cytosol)

10. UDPglucuronate beta-D-glucuronosyltransferase(acceptor-unspecific), EC 2.4.1.17
   UDPglucuronate + 2-Methoxyestradiol-17beta ⇌ UDP + 2-Methoxy-estradiol-17beta 3-glucuronide  (cytosol)

11. UDPglucuronate beta-D-glucuronosyltransferase(acceptor-unspecific), EC 2.4.1.17
   UDPglucuronate + Estriol ⇌ UDP + 16-Glucuronide-estriol  (cytosol)

12. N,N,N-trimethylamine,NADPH:oxygen oxidoreductase (N-oxide-forming), EC 1.14.13.8, 1.13.12.11
   O2 + NADH + (CH3)3N → H2O + NAD + (CH3)3NO  (cytosol)
   Genes: NZ_CP042582_1_4346319_4345054

13. UDP-glucuronate beta-D-glucuronosyltransferase, EC 2.4.1.17
   UDPglucuronate + Trichloroethanol ⇌ UDP + Urochloralic acid  (cytosol)

14. rxn11787, EC 2.4.1.17
   UDPglucuronate + SN-38 ⇌ UDP + SN-38G  (cytosol)

15. rxn11789, EC 2.4.1.17
   UDPglucuronate + Codeine ⇌ UDP + Codeine-6-glucuronide  (cytosol)

16. rxn11790, EC 2.4.1.17
   UDPglucuronate + Morphine ⇌ UDP + Morphine-3-glucuronide  (cytosol)

17. rxn11791, EC 2.4.1.17
   UDPglucuronate + Morphine ⇌ UDP + Morphine-6-glucuronide  (cytosol)

18. tamoxifen,NADPH:oxygen oxidoreductase (N-oxide-forming), EC 1.14.13.8, 1.13.12.11
   O2 + NADPH + Tamoxifen ⇌ H2O + NADP + Tamoxifen N-oxide  (cytosol)
   Genes: NZ_CP042582_1_4346319_4345054

19. UDPglucuronate beta-D-glucuronosyltransferase (acceptor-unspecific), EC 2.4.1.17
   UDPglucuronate + ROH ⇌ UDP + Glucuronide  (cytosol)

20. UDP-glucuronate glucuronohydrolase, EC 2.4.1.17
   H2O + UDPglucuronate → UDP + Glucuronate  (cytosol)

21. UDP-glucuronate glucuronohydrolase, EC 2.4.1.17
   H2O + UDPglucuronate → UDP + beta-D-Glucuronic acid  (cytosol)

22. R09426, EC 2.4.1.17
   UDPglucuronate + 4-(Methylnitrosamino)-1-(3-pyridyl)-1-butanol ⇌ UDP + 4-(Methylnitrosamino)-1-(3-pyridyl)-1-butanol glucuronide  (cytosol)

23. R09427, EC 2.4.1.17
   H+ + UDPglucuronate + 4-(Methylnitrosamino)-1-(3-pyridyl)-1-butanol ⇌ UDP + NNAL-N-glucuronide  (cytosol)